Organism: Izhakiella capsodis. Proteins placed by automatic annotation (unreviewed entries).

Other members. Genes: purR (SAMN05216516_101492, A0A1I4V2B9)

Pathway: purine nucleotide biosynthesis (purine metabolism) in Izhakiella capsodis.
